MapMan bin: Vesicle trafficking > post-Golgi trafficking > target membrane fusion > membrane fusion complexes > Qc-type SNARE components > SFT12-group component
Species: Amborella trichopoda
Database: MapMan bin assignment (PLAZA 5.0)
Identifier: 22.3.5.1.4.5
Parent bin: Vesicle trafficking > post-Golgi trafficking > target membrane fusion > membrane fusion complexes > Qc-type SNARE components

Genes assigned to this bin (1):
- ATR0736G080
